Phenylobacterium parvum HYN0004
===============================

Carbohydrate-active enzymes of this genome, by CAZy family (locus or protein name [GenBank protein]).
Taxonomy ID: 2201350
Lineage: cellular organisms; Bacteria; Pseudomonadati; Pseudomonadota; Alphaproteobacteria; Caulobacterales; Caulobacteraceae; Phenylobacterium
Glycoside Hydrolases (GH) in 8 proteins; GlycosylTransferases (GT) in 29 proteins; Carbohydrate Esterases (CE) in 1 proteins; Carbohydrate-Binding Modules (CBM) in 1 proteins

GH3
  HYN04_07840 [AWM77681.1]
GH23
  HYN04_07605 [AWM77634.1]
  HYN04_05230 [AWM77216.1]
  HYN04_08155 [AWM78785.1]
GH84
  HYN04_08800 [AWM77853.1]
GH102
  HYN04_12930 [AWM78579.1]
GH103
  HYN04_10090 [AWM78073.1]
GH108
  HYN04_03600 (fragment) [AWM76919.1]
GT2
  HYN04_05080 [AWM77189.1]
  HYN04_11980 [AWM78403.1]
  HYN04_11720 [AWM78356.1]
  HYN04_11705 [AWM78353.1]
  HYN04_11035 [AWM78238.1]
  HYN04_10665 [AWM78177.1]
GT2+GT2
  HYN04_10710 [AWM78186.1]
GT4
  HYN04_00555 [AWM76380.1]
  HYN04_01465 [AWM76549.1]
  HYN04_10190 [AWM78092.1]
  HYN04_02240 [AWM78688.1]
  HYN04_12150 [AWM78860.1]
GT9
  HYN04_02235 [AWM76683.1]
  HYN04_02560 [AWM76740.1]
GT19
  HYN04_06925 (LpxB) [AWM77522.1]
GT28
  HYN04_04105 (MurG) [AWM77008.1]
GT30
  HYN04_10515 [AWM78152.1]
GT41
  HYN04_07905 [AWM77691.1]
  HYN04_10570 [AWM78162.1]
GT51
  HYN04_00745 [AWM76413.1]
  HYN04_03820 [AWM76958.1]
  HYN04_07370 [AWM78774.1]
  HYN04_00960 [AWM78666.1]
GT119
  HYN04_04265 [AWM77038.1]
  HYN04_04100 (FtsW) [AWM77007.1]
GTnc
  HYN04_03805 (PseG) [AWM76955.1]
  HYN04_10650 [AWM78174.1]
  HYN04_10655 [AWM78175.1]
  HYN04_10705 [AWM78185.1]
CE11
  HYN04_04140 (fragment) [AWM77015.1]
CBM50+CBM50+CBM50+CBM50+CBM50
  HYN04_07795 [AWM77672.1]